Urea degradation in Paraburkholderia sartisoli

Class: Nitrogen metabolism. Proteins placed by automatic annotation (unreviewed entries).

Sub-pathway: CO(2) and NH(3) from urea (urease route)
Step 1 of 1: urease (EC 3.5.1.5). Genes: ureA (SAMN05192564_102270, A0A1H4CE45), ureB (SAMN05192564_102271, A0A1H4CE59), ureC (SAMN05192564_102272, A0A1H4CF73)
  urea + 2 H2O + H(+) = hydrogencarbonate + 2 NH4(+) [RHEA:20557]
